Thecc1EG029596 targets
Theobroma cacao, PlantRegMap

Method: promoter scan with the factor's binding motif, no further support

Genes with the motif in their promoter (1298):
Thecc1EG000007, Thecc1EG000029, Thecc1EG000055, Thecc1EG000087, Thecc1EG000103, Thecc1EG000106, Thecc1EG000140, Thecc1EG000231, Thecc1EG000242, Thecc1EG000270, Thecc1EG000275, Thecc1EG000313, Thecc1EG000342, Thecc1EG000357, Thecc1EG000403, Thecc1EG000421, Thecc1EG000430, Thecc1EG000456, Thecc1EG000571, Thecc1EG000611, Thecc1EG000633, Thecc1EG000697, Thecc1EG000703, Thecc1EG000717, Thecc1EG000731,
Thecc1EG000735, Thecc1EG000764, Thecc1EG000855, Thecc1EG000889, Thecc1EG000890, Thecc1EG000919, Thecc1EG000925, Thecc1EG000939, Thecc1EG000947, Thecc1EG000957, Thecc1EG000966, Thecc1EG000991, Thecc1EG001057, Thecc1EG001133, Thecc1EG001134, Thecc1EG001214, Thecc1EG001217, Thecc1EG001252, Thecc1EG001299, Thecc1EG001338, Thecc1EG001375, Thecc1EG001400, Thecc1EG001473, Thecc1EG001537, Thecc1EG001568,
Thecc1EG001585, Thecc1EG001586, Thecc1EG001590, Thecc1EG001671, Thecc1EG001710, Thecc1EG001745, Thecc1EG001751, Thecc1EG001848, Thecc1EG001857, Thecc1EG001997, Thecc1EG002137, Thecc1EG002161, Thecc1EG002179, Thecc1EG002193, Thecc1EG002307, Thecc1EG002389, Thecc1EG002402, Thecc1EG002430, Thecc1EG002472, Thecc1EG002479, Thecc1EG002500, Thecc1EG002775, Thecc1EG002874, Thecc1EG002875, Thecc1EG002876,
Thecc1EG002922, Thecc1EG002925, Thecc1EG002959, Thecc1EG003008, Thecc1EG003027, Thecc1EG003029, Thecc1EG003143, Thecc1EG003146, Thecc1EG003365, Thecc1EG003511, Thecc1EG003560, Thecc1EG003564, Thecc1EG003703, Thecc1EG003898, Thecc1EG003974, Thecc1EG003980, Thecc1EG004029, Thecc1EG004034, Thecc1EG004066, Thecc1EG004126, Thecc1EG004210, Thecc1EG004360, Thecc1EG004380, Thecc1EG004400, Thecc1EG004456,
Thecc1EG004470, Thecc1EG004490, Thecc1EG004693, Thecc1EG004694, Thecc1EG004718, Thecc1EG004743, Thecc1EG004766, Thecc1EG004786, Thecc1EG004793, Thecc1EG004794, Thecc1EG004796, Thecc1EG004821, Thecc1EG004850, Thecc1EG004856, Thecc1EG004911, Thecc1EG004968, Thecc1EG005009, Thecc1EG005040, Thecc1EG005041, Thecc1EG005043, Thecc1EG005108, Thecc1EG005111, Thecc1EG005125, Thecc1EG005131, Thecc1EG005163,
Thecc1EG005174, Thecc1EG005180, Thecc1EG005194, Thecc1EG005199, Thecc1EG005219, Thecc1EG005226, Thecc1EG005306, Thecc1EG005342, Thecc1EG005344, Thecc1EG005373, Thecc1EG005401, Thecc1EG005420, Thecc1EG005421, Thecc1EG005422, Thecc1EG005436, Thecc1EG005510, Thecc1EG005513, Thecc1EG005524, Thecc1EG005547, Thecc1EG005557, Thecc1EG005577, Thecc1EG005602, Thecc1EG005618, Thecc1EG005692, Thecc1EG005699,
Thecc1EG005704, Thecc1EG005705, Thecc1EG005723, Thecc1EG005733, Thecc1EG005734, Thecc1EG005740, Thecc1EG005741, Thecc1EG005782, Thecc1EG005797, Thecc1EG005798, Thecc1EG005818, Thecc1EG005845, Thecc1EG005872, Thecc1EG005884, Thecc1EG005899, Thecc1EG006000, Thecc1EG006004, Thecc1EG006013, Thecc1EG006014, Thecc1EG006080, Thecc1EG006083, Thecc1EG006085, Thecc1EG006114, Thecc1EG006157, Thecc1EG006196,
Thecc1EG006285, Thecc1EG006295, Thecc1EG006343, Thecc1EG006358, Thecc1EG006359, Thecc1EG006436, Thecc1EG006467, Thecc1EG006480, Thecc1EG006483, Thecc1EG006500, Thecc1EG006557, Thecc1EG006559, Thecc1EG006606, Thecc1EG006652, Thecc1EG006656, Thecc1EG006659, Thecc1EG006706, Thecc1EG006747, Thecc1EG006752, Thecc1EG006763, Thecc1EG006774, Thecc1EG006775, Thecc1EG006804, Thecc1EG006817, Thecc1EG006818,
Thecc1EG006894, Thecc1EG006921, Thecc1EG006925, Thecc1EG006950, Thecc1EG006963, Thecc1EG006973, Thecc1EG006975, Thecc1EG007002, Thecc1EG007034, Thecc1EG007042, Thecc1EG007051, Thecc1EG007075, Thecc1EG007118, Thecc1EG007145, Thecc1EG007147, Thecc1EG007201, Thecc1EG007202, Thecc1EG007210, Thecc1EG007230, Thecc1EG007245, Thecc1EG007298, Thecc1EG007366, Thecc1EG007374, Thecc1EG007381, Thecc1EG007383,
Thecc1EG007389, Thecc1EG007399, Thecc1EG007404, Thecc1EG007430, Thecc1EG007443, Thecc1EG007453, Thecc1EG007464, Thecc1EG007505, Thecc1EG007511, Thecc1EG007544, Thecc1EG007553, Thecc1EG007586, Thecc1EG007593, Thecc1EG007626, Thecc1EG007661, Thecc1EG007713, Thecc1EG007728, Thecc1EG007757, Thecc1EG007844, Thecc1EG007983, Thecc1EG008076, Thecc1EG008085, Thecc1EG008314, Thecc1EG008350, Thecc1EG008528,
Thecc1EG008615, Thecc1EG008671, Thecc1EG008720, Thecc1EG008721, Thecc1EG008767, Thecc1EG008825, Thecc1EG008898, Thecc1EG008900, Thecc1EG008939, Thecc1EG009524, Thecc1EG009622, Thecc1EG009638, Thecc1EG009669, Thecc1EG009681, Thecc1EG009682, Thecc1EG009683, Thecc1EG009888, Thecc1EG009959, Thecc1EG010106, Thecc1EG010122, Thecc1EG010207, Thecc1EG010223, Thecc1EG010262, Thecc1EG010274, Thecc1EG010320,
Thecc1EG010400, Thecc1EG010582, Thecc1EG010696, Thecc1EG010763, Thecc1EG010788, Thecc1EG010814, Thecc1EG010816, Thecc1EG010831, Thecc1EG010833, Thecc1EG010885, Thecc1EG010968, Thecc1EG010987, Thecc1EG011044, Thecc1EG011045, Thecc1EG011054, Thecc1EG011067, Thecc1EG011110, Thecc1EG011172, Thecc1EG011176, Thecc1EG011188, Thecc1EG011265, Thecc1EG011281, Thecc1EG011301, Thecc1EG011326, Thecc1EG011345,
Thecc1EG011354, Thecc1EG011356, Thecc1EG011422, Thecc1EG011431, Thecc1EG011439, Thecc1EG011472, Thecc1EG011489, Thecc1EG011514, Thecc1EG011535, Thecc1EG011569, Thecc1EG011571, Thecc1EG011617, Thecc1EG011632, Thecc1EG011676, Thecc1EG011699, Thecc1EG011727, Thecc1EG011729, Thecc1EG011752, Thecc1EG011799, Thecc1EG011817, Thecc1EG011820, Thecc1EG011825, Thecc1EG011852, Thecc1EG011857, Thecc1EG011873,
Thecc1EG011874, Thecc1EG011876, Thecc1EG011880, Thecc1EG011881, Thecc1EG011991, Thecc1EG012003, Thecc1EG012038, Thecc1EG012087, Thecc1EG012101, Thecc1EG012145, Thecc1EG012184, Thecc1EG012209, Thecc1EG012231, Thecc1EG012243, Thecc1EG012244, Thecc1EG012247, Thecc1EG012272, Thecc1EG012339, Thecc1EG012435, Thecc1EG012487, Thecc1EG012503, Thecc1EG012585, Thecc1EG012646, Thecc1EG012662, Thecc1EG012913,
Thecc1EG012994, Thecc1EG012996, Thecc1EG013205, Thecc1EG013274, Thecc1EG013309, Thecc1EG013315, Thecc1EG013428, Thecc1EG013483, Thecc1EG013623, Thecc1EG013719, Thecc1EG013791, Thecc1EG013841, Thecc1EG014005, Thecc1EG014060, Thecc1EG014078, Thecc1EG014092, Thecc1EG014102, Thecc1EG014142, Thecc1EG014163, Thecc1EG014264, Thecc1EG014280, Thecc1EG014362, Thecc1EG014370, Thecc1EG014396, Thecc1EG014463,
Thecc1EG014468, Thecc1EG014532, Thecc1EG014549, Thecc1EG014550, Thecc1EG014562, Thecc1EG014566, Thecc1EG014580, Thecc1EG014639, Thecc1EG014652, Thecc1EG014657, Thecc1EG014675, Thecc1EG014697, Thecc1EG014700, Thecc1EG014729, Thecc1EG014748, Thecc1EG014829, Thecc1EG014887, Thecc1EG014965, Thecc1EG015004, Thecc1EG015006, Thecc1EG015013, Thecc1EG015021, Thecc1EG015028, Thecc1EG015074, Thecc1EG015075,
Thecc1EG015082, Thecc1EG015111, Thecc1EG015157, Thecc1EG015188, Thecc1EG015192, Thecc1EG015238, Thecc1EG015245, Thecc1EG015246, Thecc1EG015251, Thecc1EG015318, Thecc1EG015335, Thecc1EG015336, Thecc1EG015411, Thecc1EG015412, Thecc1EG015425, Thecc1EG015432, Thecc1EG015443, Thecc1EG015444, Thecc1EG015445, Thecc1EG015457, Thecc1EG015463, Thecc1EG015469, Thecc1EG015473, Thecc1EG015538, Thecc1EG015553,
Thecc1EG015585, Thecc1EG015656, Thecc1EG015664, Thecc1EG015733, Thecc1EG015783, Thecc1EG015785, Thecc1EG015807, Thecc1EG015812, Thecc1EG015881, Thecc1EG015883, Thecc1EG015885, Thecc1EG015929, Thecc1EG015935, Thecc1EG015937, Thecc1EG016013, Thecc1EG016039, Thecc1EG016046, Thecc1EG016048, Thecc1EG016077, Thecc1EG016112, Thecc1EG016128, Thecc1EG016147, Thecc1EG016156, Thecc1EG016165, Thecc1EG016209,
Thecc1EG016212, Thecc1EG016232, Thecc1EG016251, Thecc1EG016273, Thecc1EG016289, Thecc1EG016315, Thecc1EG016318, Thecc1EG016366, Thecc1EG016381, Thecc1EG016421, Thecc1EG016425, Thecc1EG016469, Thecc1EG016474, Thecc1EG016495, Thecc1EG016575, Thecc1EG016584, Thecc1EG016591, Thecc1EG016602, Thecc1EG016606, Thecc1EG016648, Thecc1EG016650, Thecc1EG016651, Thecc1EG016667, Thecc1EG016669, Thecc1EG016670,
Thecc1EG016671, Thecc1EG016672, Thecc1EG016703, Thecc1EG016708, Thecc1EG016715, Thecc1EG016735, Thecc1EG016770, Thecc1EG016775, Thecc1EG016806, Thecc1EG016865, Thecc1EG016866, Thecc1EG016893, Thecc1EG016908, Thecc1EG016930, Thecc1EG016943, Thecc1EG016960, Thecc1EG016968, Thecc1EG016985, Thecc1EG016986, Thecc1EG017004, Thecc1EG017015, Thecc1EG017022, Thecc1EG017024, Thecc1EG017068, Thecc1EG017081,
Thecc1EG017106, Thecc1EG017113, Thecc1EG017277, Thecc1EG017278, Thecc1EG017281, Thecc1EG017294, Thecc1EG017321, Thecc1EG017349, Thecc1EG017371, Thecc1EG017372, Thecc1EG017450, Thecc1EG017473, Thecc1EG017524, Thecc1EG017603, Thecc1EG017838, Thecc1EG017880, Thecc1EG017901, Thecc1EG017953, Thecc1EG018190, Thecc1EG018243, Thecc1EG018314, Thecc1EG018321, Thecc1EG018357, Thecc1EG018407, Thecc1EG018472,
Thecc1EG018518, Thecc1EG018619, Thecc1EG018653, Thecc1EG018704, Thecc1EG018717, Thecc1EG018793, Thecc1EG018939, Thecc1EG018993, Thecc1EG019099, Thecc1EG019128, Thecc1EG019150, Thecc1EG019187, Thecc1EG019286, Thecc1EG019296, Thecc1EG019407, Thecc1EG019420, Thecc1EG019429, Thecc1EG019456, Thecc1EG019500, Thecc1EG019583, Thecc1EG019599, Thecc1EG019613, Thecc1EG019623, Thecc1EG019685, Thecc1EG019709,
Thecc1EG019732, Thecc1EG019863, Thecc1EG019876, Thecc1EG019902, Thecc1EG019905, Thecc1EG019949, Thecc1EG020048, Thecc1EG020052, Thecc1EG020131, Thecc1EG020166, Thecc1EG020168, Thecc1EG020190, Thecc1EG020194, Thecc1EG020200, Thecc1EG020215, Thecc1EG020238, Thecc1EG020277, Thecc1EG020283, Thecc1EG020284, Thecc1EG020286, Thecc1EG020334, Thecc1EG020356, Thecc1EG020367, Thecc1EG020375, Thecc1EG020391,
Thecc1EG020406, Thecc1EG020457, Thecc1EG020459, Thecc1EG020468, Thecc1EG020477, Thecc1EG020530, Thecc1EG020571, Thecc1EG020593, Thecc1EG020613, Thecc1EG020635, Thecc1EG020636, Thecc1EG020687, Thecc1EG020688, Thecc1EG020692, Thecc1EG020693, Thecc1EG020710, Thecc1EG020738, Thecc1EG020739, Thecc1EG020755, Thecc1EG020794, Thecc1EG020796, Thecc1EG020808, Thecc1EG020818, Thecc1EG020823, Thecc1EG020838,
Thecc1EG020878, Thecc1EG020910, Thecc1EG020912, Thecc1EG020913, Thecc1EG020914, Thecc1EG020916, Thecc1EG020967, Thecc1EG021010, Thecc1EG021011, Thecc1EG021040, Thecc1EG021074, Thecc1EG021087, Thecc1EG021120, Thecc1EG021133, Thecc1EG021152, Thecc1EG021164, Thecc1EG021180, Thecc1EG021202, Thecc1EG021203, Thecc1EG021206, Thecc1EG021212, Thecc1EG021213, Thecc1EG021221, Thecc1EG021231, Thecc1EG021260,
Thecc1EG021274, Thecc1EG021297, Thecc1EG021313, Thecc1EG021364, Thecc1EG021414, Thecc1EG021415, Thecc1EG021437, Thecc1EG021480, Thecc1EG021498, Thecc1EG021527, Thecc1EG021614, Thecc1EG021751, Thecc1EG021763, Thecc1EG021764, Thecc1EG021770, Thecc1EG021772, Thecc1EG021783, Thecc1EG021812, Thecc1EG021834, Thecc1EG021855, Thecc1EG021861, Thecc1EG021885, Thecc1EG021892, Thecc1EG021928, Thecc1EG021940,
Thecc1EG021946, Thecc1EG021984, Thecc1EG022010, Thecc1EG022037, Thecc1EG022065, Thecc1EG022068, Thecc1EG022069, Thecc1EG022099, Thecc1EG022100, Thecc1EG022296, Thecc1EG022310, Thecc1EG022342, Thecc1EG022370, Thecc1EG022420, Thecc1EG022424, Thecc1EG022493, Thecc1EG022502, Thecc1EG022606, Thecc1EG022632, Thecc1EG022645, Thecc1EG022654, Thecc1EG022662, Thecc1EG022832, Thecc1EG022913, Thecc1EG023043,
Thecc1EG023093, Thecc1EG023151, Thecc1EG023563, Thecc1EG023662, Thecc1EG023663, Thecc1EG023711, Thecc1EG023805, Thecc1EG023846, Thecc1EG023859, Thecc1EG023887, Thecc1EG023960, Thecc1EG024014, Thecc1EG024034, Thecc1EG024052, Thecc1EG024073, Thecc1EG024183, Thecc1EG024235, Thecc1EG024236, Thecc1EG024288, Thecc1EG024311, Thecc1EG024387, Thecc1EG024525, Thecc1EG024529, Thecc1EG024558, Thecc1EG024572,
Thecc1EG024658, Thecc1EG024682, Thecc1EG024732, Thecc1EG024735, Thecc1EG024742, Thecc1EG024820, Thecc1EG024851, Thecc1EG024852, Thecc1EG024855, Thecc1EG024886, Thecc1EG024954, Thecc1EG024993, Thecc1EG025046, Thecc1EG025084, Thecc1EG025086, Thecc1EG025192, Thecc1EG025225, Thecc1EG025226, Thecc1EG025243, Thecc1EG025282, Thecc1EG025292, Thecc1EG025343, Thecc1EG025359, Thecc1EG025378, Thecc1EG025446,
Thecc1EG025497, Thecc1EG025507, Thecc1EG025556, Thecc1EG025559, Thecc1EG025671, Thecc1EG025672, Thecc1EG025728, Thecc1EG025756, Thecc1EG025764, Thecc1EG025766, Thecc1EG025771, Thecc1EG025781, Thecc1EG025804, Thecc1EG025807, Thecc1EG025808, Thecc1EG025825, Thecc1EG025829, Thecc1EG025837, Thecc1EG025892, Thecc1EG025901, Thecc1EG025910, Thecc1EG025923, Thecc1EG025925, Thecc1EG025948, Thecc1EG026070,
Thecc1EG026092, Thecc1EG026108, Thecc1EG026125, Thecc1EG026176, Thecc1EG026191, Thecc1EG026261, Thecc1EG026310, Thecc1EG026335, Thecc1EG026340, Thecc1EG026464, Thecc1EG026465, Thecc1EG026503, Thecc1EG026534, Thecc1EG026544, Thecc1EG026555, Thecc1EG026585, Thecc1EG026613, Thecc1EG026615, Thecc1EG026636, Thecc1EG026661, Thecc1EG026700, Thecc1EG026796, Thecc1EG026797, Thecc1EG026805, Thecc1EG026813,
Thecc1EG026855, Thecc1EG026881, Thecc1EG026943, Thecc1EG026965, Thecc1EG027073, Thecc1EG027093, Thecc1EG027097, Thecc1EG027120, Thecc1EG027161, Thecc1EG027167, Thecc1EG027169, Thecc1EG027223, Thecc1EG027288, Thecc1EG027290, Thecc1EG027311, Thecc1EG027357, Thecc1EG027482, Thecc1EG027748, Thecc1EG027831, Thecc1EG028021, Thecc1EG028044, Thecc1EG028131, Thecc1EG028322, Thecc1EG028409, Thecc1EG028419,
Thecc1EG028434, Thecc1EG028476, Thecc1EG028564, Thecc1EG028633, Thecc1EG028731, Thecc1EG028754, Thecc1EG028810, Thecc1EG028828, Thecc1EG028861, Thecc1EG028912, Thecc1EG028971, Thecc1EG028981, Thecc1EG029084, Thecc1EG029110, Thecc1EG029116, Thecc1EG029129, Thecc1EG029154, Thecc1EG029239, Thecc1EG029241, Thecc1EG029248, Thecc1EG029249, Thecc1EG029263, Thecc1EG029278, Thecc1EG029285, Thecc1EG029308,
Thecc1EG029371, Thecc1EG029382, Thecc1EG029397, Thecc1EG029439, Thecc1EG029454, Thecc1EG029463, Thecc1EG029540, Thecc1EG029594, Thecc1EG029637, Thecc1EG029643, Thecc1EG029645, Thecc1EG029651, Thecc1EG029677, Thecc1EG029716, Thecc1EG029734, Thecc1EG029786, Thecc1EG029808, Thecc1EG029813, Thecc1EG029816, Thecc1EG029821, Thecc1EG029822, Thecc1EG029827, Thecc1EG029835, Thecc1EG029863, Thecc1EG029871,
Thecc1EG029927, Thecc1EG029987, Thecc1EG030021, Thecc1EG030068, Thecc1EG030105, Thecc1EG030170, Thecc1EG030226, Thecc1EG030249, Thecc1EG030268, Thecc1EG030303, Thecc1EG030308, Thecc1EG030340, Thecc1EG030375, Thecc1EG030387, Thecc1EG030420, Thecc1EG030435, Thecc1EG030461, Thecc1EG030465, Thecc1EG030525, Thecc1EG030528, Thecc1EG030538, Thecc1EG030576, Thecc1EG030585, Thecc1EG030648, Thecc1EG030667,
Thecc1EG030707, Thecc1EG030724, Thecc1EG030760, Thecc1EG030807, Thecc1EG030826, Thecc1EG030865, Thecc1EG030878, Thecc1EG030879, Thecc1EG030898, Thecc1EG030905, Thecc1EG030908, Thecc1EG030924, Thecc1EG030977, Thecc1EG031067, Thecc1EG031068, Thecc1EG031069, Thecc1EG031070, Thecc1EG031108, Thecc1EG031138, Thecc1EG031163, Thecc1EG031184, Thecc1EG031211, Thecc1EG031310, Thecc1EG031313, Thecc1EG031316,
Thecc1EG031353, Thecc1EG031354, Thecc1EG031438, Thecc1EG031455, Thecc1EG031494, Thecc1EG031512, Thecc1EG031538, Thecc1EG031544, Thecc1EG031603, Thecc1EG031607, Thecc1EG031680, Thecc1EG031682, Thecc1EG031708, Thecc1EG031710, Thecc1EG031765, Thecc1EG031817, Thecc1EG031825, Thecc1EG031853, Thecc1EG031863, Thecc1EG031867, Thecc1EG031876, Thecc1EG031878, Thecc1EG031904, Thecc1EG031941, Thecc1EG031950,
Thecc1EG032077, Thecc1EG032110, Thecc1EG032255, Thecc1EG032322, Thecc1EG032334, Thecc1EG032366, Thecc1EG032388, Thecc1EG032394, Thecc1EG032395, Thecc1EG032420, Thecc1EG032445, Thecc1EG032447, Thecc1EG032630, Thecc1EG032719, Thecc1EG032818, Thecc1EG032920, Thecc1EG033027, Thecc1EG033028, Thecc1EG033029, Thecc1EG033091, Thecc1EG033100, Thecc1EG033251, Thecc1EG033328, Thecc1EG033401, Thecc1EG033446,
Thecc1EG033458, Thecc1EG033459, Thecc1EG033480, Thecc1EG033497, Thecc1EG033626, Thecc1EG033653, Thecc1EG033792, Thecc1EG033799, Thecc1EG033866, Thecc1EG033907, Thecc1EG033962, Thecc1EG033985, Thecc1EG034001, Thecc1EG034003, Thecc1EG034084, Thecc1EG034086, Thecc1EG034092, Thecc1EG034104, Thecc1EG034159, Thecc1EG034179, Thecc1EG034180, Thecc1EG034181, Thecc1EG034256, Thecc1EG034273, Thecc1EG034276,
Thecc1EG034280, Thecc1EG034285, Thecc1EG034290, Thecc1EG034312, Thecc1EG034351, Thecc1EG034398, Thecc1EG034415, Thecc1EG034470, Thecc1EG034486, Thecc1EG034492, Thecc1EG034495, Thecc1EG034498, Thecc1EG034499, Thecc1EG034517, Thecc1EG034519, Thecc1EG034532, Thecc1EG034600, Thecc1EG034605, Thecc1EG034629, Thecc1EG034645, Thecc1EG034683, Thecc1EG034724, Thecc1EG034747, Thecc1EG034801, Thecc1EG034829,
Thecc1EG034972, Thecc1EG035025, Thecc1EG035074, Thecc1EG035095, Thecc1EG035115, Thecc1EG035126, Thecc1EG035130, Thecc1EG035153, Thecc1EG035173, Thecc1EG035177, Thecc1EG035273, Thecc1EG035274, Thecc1EG035283, Thecc1EG035385, Thecc1EG035392, Thecc1EG035449, Thecc1EG035469, Thecc1EG035671, Thecc1EG036183, Thecc1EG036193, Thecc1EG036233, Thecc1EG036236, Thecc1EG036365, Thecc1EG036372, Thecc1EG036376,
Thecc1EG036423, Thecc1EG036473, Thecc1EG036541, Thecc1EG036631, Thecc1EG036641, Thecc1EG036649, Thecc1EG036759, Thecc1EG036766, Thecc1EG036801, Thecc1EG036805, Thecc1EG036807, Thecc1EG036809, Thecc1EG036812, Thecc1EG036835, Thecc1EG036836, Thecc1EG036871, Thecc1EG036910, Thecc1EG036919, Thecc1EG036926, Thecc1EG036959, Thecc1EG036992, Thecc1EG036994, Thecc1EG037018, Thecc1EG037026, Thecc1EG037030,
Thecc1EG037073, Thecc1EG037083, Thecc1EG037084, Thecc1EG037097, Thecc1EG037109, Thecc1EG037131, Thecc1EG037169, Thecc1EG037181, Thecc1EG037184, Thecc1EG037255, Thecc1EG037260, Thecc1EG037261, Thecc1EG037262, Thecc1EG037269, Thecc1EG037270, Thecc1EG037281, Thecc1EG037339, Thecc1EG037341, Thecc1EG037356, Thecc1EG037395, Thecc1EG037421, Thecc1EG037463, Thecc1EG037470, Thecc1EG037484, Thecc1EG037504,
Thecc1EG037539, Thecc1EG037576, Thecc1EG037651, Thecc1EG037686, Thecc1EG037730, Thecc1EG037753, Thecc1EG037789, Thecc1EG037794, Thecc1EG037817, Thecc1EG037831, Thecc1EG037837, Thecc1EG037853, Thecc1EG037861, Thecc1EG037876, Thecc1EG037885, Thecc1EG037982, Thecc1EG038029, Thecc1EG038048, Thecc1EG038055, Thecc1EG038070, Thecc1EG038078, Thecc1EG038093, Thecc1EG038096, Thecc1EG038108, Thecc1EG038127,
Thecc1EG038154, Thecc1EG038165, Thecc1EG038204, Thecc1EG038251, Thecc1EG038257, Thecc1EG038269, Thecc1EG038329, Thecc1EG038377, Thecc1EG038398, Thecc1EG038407, Thecc1EG038452, Thecc1EG038487, Thecc1EG038489, Thecc1EG038513, Thecc1EG038519, Thecc1EG038597, Thecc1EG038614, Thecc1EG038650, Thecc1EG038873, Thecc1EG038887, Thecc1EG038944, Thecc1EG039113, Thecc1EG039125, Thecc1EG039201, Thecc1EG039298,
Thecc1EG039321, Thecc1EG039356, Thecc1EG039426, Thecc1EG039515, Thecc1EG039609, Thecc1EG040034, Thecc1EG040051, Thecc1EG040115, Thecc1EG040248, Thecc1EG040256, Thecc1EG040285, Thecc1EG040304, Thecc1EG040335, Thecc1EG040391, Thecc1EG040402, Thecc1EG040406, Thecc1EG040504, Thecc1EG040532, Thecc1EG040570, Thecc1EG040634, Thecc1EG040682, Thecc1EG040713, Thecc1EG040789, Thecc1EG040808, Thecc1EG040814,
Thecc1EG040892, Thecc1EG040933, Thecc1EG040945, Thecc1EG040991, Thecc1EG041051, Thecc1EG041055, Thecc1EG041091, Thecc1EG041133, Thecc1EG041136, Thecc1EG041168, Thecc1EG041183, Thecc1EG041293, Thecc1EG041300, Thecc1EG041351, Thecc1EG041439, Thecc1EG041471, Thecc1EG041474, Thecc1EG041497, Thecc1EG041508, Thecc1EG041651, Thecc1EG041717, Thecc1EG041722, Thecc1EG041723, Thecc1EG041747, Thecc1EG041770,
Thecc1EG041821, Thecc1EG041830, Thecc1EG041880, Thecc1EG041904, Thecc1EG041942, Thecc1EG042023, Thecc1EG042040, Thecc1EG042057, Thecc1EG042069, Thecc1EG042126, Thecc1EG042138, Thecc1EG042143, Thecc1EG042362, Thecc1EG042365, Thecc1EG042370, Thecc1EG042377, Thecc1EG042385, Thecc1EG042392, Thecc1EG042405, Thecc1EG042469, Thecc1EG042471, Thecc1EG042483, Thecc1EG042528, Thecc1EG042540, Thecc1EG042558,
Thecc1EG042578, Thecc1EG042587, Thecc1EG042590, Thecc1EG042618, Thecc1EG042643, Thecc1EG042649, Thecc1EG042688, Thecc1EG042689, Thecc1EG042713, Thecc1EG042738, Thecc1EG042775, Thecc1EG042808, Thecc1EG042848, Thecc1EG042881, Thecc1EG042882, Thecc1EG042891, Thecc1EG042946, Thecc1EG043049, Thecc1EG043051, Thecc1EG043109, Thecc1EG043124, Thecc1EG043133, Thecc1EG043187, Thecc1EG043195, Thecc1EG043199,
Thecc1EG043203, Thecc1EG043271, Thecc1EG043308, Thecc1EG043327, Thecc1EG043361, Thecc1EG043377, Thecc1EG043384, Thecc1EG043434, Thecc1EG043657, Thecc1EG043659, Thecc1EG043683, Thecc1EG043731, Thecc1EG043783, Thecc1EG043851, Thecc1EG043915, Thecc1EG044211, Thecc1EG044329, Thecc1EG044434, Thecc1EG044473, Thecc1EG044500, Thecc1EG044501, Thecc1EG044531, Thecc1EG044674, Thecc1EG044779, Thecc1EG044875,
Thecc1EG044944, Thecc1EG045020, Thecc1EG045123, Thecc1EG045133, Thecc1EG045262, Thecc1EG045266, Thecc1EG045270, Thecc1EG045335, Thecc1EG045418, Thecc1EG045498, Thecc1EG045499, Thecc1EG045551, Thecc1EG045578, Thecc1EG045579, Thecc1EG045580, Thecc1EG045585, Thecc1EG045610, Thecc1EG045650, Thecc1EG045795, Thecc1EG045859, Thecc1EG045873, Thecc1EG045888, Thecc1EG045948, Thecc1EG046031, Thecc1EG046065,
Thecc1EG046069, Thecc1EG046081, Thecc1EG046184, Thecc1EG046263, Thecc1EG046279, Thecc1EG046407, Thecc1EG046420, Thecc1EG046674, Thecc1EG046710, Thecc1EG046717, Thecc1EG046768, Thecc1EG046785, Thecc1EG046826, Thecc1EG046946, Thecc1EG046961, Thecc1EG046977, Thecc1EG046997, Thecc1EG047009, Thecc1EG047047, Thecc1EG047054, Thecc1EG047071, Thecc1EG047100, Thecc1EG047110
